# Cellular respiration > oxidative phosphorylation > NADH dehydrogenase complex > non-core modules

Organism: Coffea canephora
Source: MapMan bin assignment (PLAZA 5.0)

Cellular respiration > oxidative phosphorylation > NADH dehydrogenase complex > non-core modules > alpha subcomplex (14):
Cc00_g04100, Cc00_g09360, Cc01_g12390, Cc01_g17740, Cc02_g00330, Cc02_g02230, Cc02_g39560, Cc03_g02560, Cc05_g03600, Cc06_g00200, Cc07_g04290, Cc07_g13470, Cc07_g21240, Cc09_g07100

Cellular respiration > oxidative phosphorylation > NADH dehydrogenase complex > non-core modules > carbonic anhydrase component (gamma-CA) (2):
Cc07_g09790 Cc10_g02640

Cellular respiration > oxidative phosphorylation > NADH dehydrogenase complex > non-core modules > component CAL (1):
Cc04_g09910

Cellular respiration > oxidative phosphorylation > NADH dehydrogenase complex > non-core modules > beta subcomplex (9):
Cc11_g05010, Cc04_g07140, Cc06_g16440, Cc00_g00480, Cc08_g11670, Cc02_g16910, Cc05_g14690, Cc08_g12730, Cc10_g00830

Cellular respiration > oxidative phosphorylation > NADH dehydrogenase complex > non-core modules > component NduFS4 (2):
- Cc07_g07140
- Cc07_g07160

Cellular respiration > oxidative phosphorylation > NADH dehydrogenase complex > non-core modules > component NduFS5 (1):
Cc04_g11150

Cellular respiration > oxidative phosphorylation > NADH dehydrogenase complex > non-core modules > component NduFS6 (1):
Cc02_g00280

Cellular respiration > oxidative phosphorylation > NADH dehydrogenase complex > non-core modules > component NDUFC1 (2):
- Cc02_g03110
- Cc00_g02540

Cellular respiration > oxidative phosphorylation > NADH dehydrogenase complex > non-core modules > component NDUFC2 (1):
- Cc09_g04680

Cellular respiration > oxidative phosphorylation > NADH dehydrogenase complex > non-core modules > component P1 (1):
- Cc11_g16890

Cellular respiration > oxidative phosphorylation > NADH dehydrogenase complex > non-core modules > component P2 (1):
- Cc01_g09040

Identifier: 2.4.1.4
Parent bin: Cellular respiration > oxidative phosphorylation > NADH dehydrogenase complex
Child terms with annotated genes: Cellular respiration > oxidative phosphorylation > NADH dehydrogenase complex > non-core modules > alpha subcomplex (14); Cellular respiration > oxidative phosphorylation > NADH dehydrogenase complex > non-core modules > carbonic anhydrase component (gamma-CA) (2); Cellular respiration > oxidative phosphorylation > NADH dehydrogenase complex > non-core modules > component CAL (1); Cellular respiration > oxidative phosphorylation > NADH dehydrogenase complex > non-core modules > beta subcomplex (9); Cellular respiration > oxidative phosphorylation > NADH dehydrogenase complex > non-core modules > component NduFS4 (2); Cellular respiration > oxidative phosphorylation > NADH dehydrogenase complex > non-core modules > component NduFS5 (1); Cellular respiration > oxidative phosphorylation > NADH dehydrogenase complex > non-core modules > component NduFS6 (1); Cellular respiration > oxidative phosphorylation > NADH dehydrogenase complex > non-core modules > component NDUFC1 (2); Cellular respiration > oxidative phosphorylation > NADH dehydrogenase complex > non-core modules > component NDUFC2 (1); Cellular respiration > oxidative phosphorylation > NADH dehydrogenase complex > non-core modules > component P1 (1); Cellular respiration > oxidative phosphorylation > NADH dehydrogenase complex > non-core modules > component P2 (1)
